Phenylalanine metabolism - Ectopseudomonas composti ODT-54
KEGG pathway ecop00360
Organism: Ectopseudomonas composti ODT-54
The steps and any description are KEGG's general ones. This genome's genes are matched to them by orthology.
Only part of this genome's gene assignments is listed here.
Class: Metabolism > Amino acid metabolism

Reactions
  Phenylpyruvate <=> L-Phenylalanine. L-Phenylalanine + 2-Oxoglutarate <=> Phenylpyruvate + L-Glutamate (R00694, EC 2.6.1.9). Catalysed by histidinol-phosphate aminotransferase: hisC (L0Y47_04940), hisC (L0Y47_10090).
